Phosphatidylglycerol biosynthesis in Roseateles aquatilis

Class: Phospholipid metabolism. Proteins placed by automatic annotation (unreviewed entries).

Sub-pathway: phosphatidylglycerol from CDP-diacylglycerol
Step 2 of 2: phosphatidylglycerophosphatase (EC 3.1.3.27). Genes: CDN99_16015 (A0A246J7V4)
  a 1,2-diacyl-sn-glycero-3-phospho-(1'-sn-glycero-3'-phosphate) + H2O = a 1,2-diacyl-sn-glycero-3-phospho-(1'-sn-glycerol) + phosphate [RHEA:33751]
